Target: CXorf38
Organism: Homo sapiens
Evidence: text mining, prediction, high-throughput screens or automatic expansion of pathway diagrams; not curated as such by hand
Identifier: Q8TB03
Protein name: Uncharacterized protein CXorf38

Text-mined or predicted regulation:
- Transcription factors without a cited paper, each regulates transcription of CXorf38: E2F1, ETS1, FOXA1, STAT1, TFAP2C [PAZAR, DoRothEA confidence D]; NRF1 [ENCODE-proximal]

Intercellular roles and location: intracellular